Organism: Baryphthengus martii. Proteins placed by automatic annotation (unreviewed entries).

Member: glycine hydroxymethyltransferase (EC 2.1.2.1). Genes: Shmt1 (BARMAR_R01905, A0A7K9EUT0)
  (6R)-5,10-methylene-5,6,7,8-tetrahydrofolate + glycine + H2O = (6S)-5,6,7,8-tetrahydrofolate + L-serine [RHEA:15481]
Member: methylenetetrahydrofolate reductase (NADPH) (EC 1.5.1.53); methylenetetrahydrofolate reductase [NAD(P)H] (EC 1.5.1.20). Genes: Mthfr (BARMAR_R13025, A0A7K9EKJ8)
  (6S)-5-methyl-5,6,7,8-tetrahydrofolate + NADP(+) = (6R)-5,10-methylene-5,6,7,8-tetrahydrofolate + NADPH + H(+) [RHEA:19817]
Member: formate--tetrahydrofolate ligase (EC 6.3.4.3). Genes: Mthfd1l (BARMAR_R01827, A0A7K9ETM1)
  (6S)-5,6,7,8-tetrahydrofolate + formate + ATP = (6R)-10-formyltetrahydrofolate + ADP + phosphate [RHEA:20221]
Member: methenyltetrahydrofolate cyclohydrolase (EC 3.5.4.9); formate--tetrahydrofolate ligase (EC 6.3.4.3). Genes: Mthfd1 (BARMAR_R10369, A0A7K9EL45)
  (6R)-5,10-methenyltetrahydrofolate + H2O = (6R)-10-formyltetrahydrofolate + H(+) [RHEA:23700]
  (6S)-5,6,7,8-tetrahydrofolate + formate + ATP = (6R)-10-formyltetrahydrofolate + ADP + phosphate [RHEA:20221]
Other members. Genes: Shmt2 (BARMAR_R11839, A0A7K9EDC1)

Pathway: tetrahydrofolate interconversion (one-carbon metabolism) in Baryphthengus martii.
